Pyridoxine 5'-phosphate biosynthesis in Odocoileus virginianus

Class: Cofactor biosynthesis. Proteins placed by automatic annotation (unreviewed entries).

Sub-pathway: pyridoxine 5'-phosphate from D-erythrose 4-phosphate
Step 3 of 5: phosphoserine transaminase (EC 2.6.1.52). Genes: PSAT1 (A0A6J0XFP8)
  O-phospho-L-serine + 2-oxoglutarate = 3-phosphooxypyruvate + L-glutamate [RHEA:14329]
